# Propanoate metabolism - Streptomyces genisteinicus
KEGG pathway sgj00640
Organism: Streptomyces genisteinicus (Prokaryotes > Bacteria > Actinomycetota > Streptomyces)
Projected from a reference pathway through KEGG orthologs, so not all of it need apply to this organism.
Class: Metabolism > Carbohydrate metabolism

## Propanoyl-CoA metabolism, propanoyl-CoA => succinyl-CoA (module M00741, complete in this genome)
(1) Propanoyl-CoA => (S)-Methylmalonyl-CoA. ATP + Propanoyl-CoA + HCO3- <=> ADP + Orthophosphate + (S)-Methylmalonyl-CoA (R01859, EC 6.4.1.3). Catalysed by propionyl-CoA carboxylase alpha subunit: IAG43_13480; propionyl-CoA carboxylase beta subunit: IAG43_19890; acetyl-CoA/propionyl-CoA/long-chain acyl-CoA carboxylase, biotin carboxylase, biotin carboxyl carrier protein: IAG43_11090, IAG43_19860.
(2) (S)-Methylmalonyl-CoA <=> (R)-Methylmalonyl-CoA. (R)-Methylmalonyl-CoA <=> (S)-Methylmalonyl-CoA (R02765, EC 5.1.99.1). Catalysed by methylmalonyl-CoA/ethylmalonyl-CoA epimerase: mce (IAG43_22030).
(3) (R)-Methylmalonyl-CoA <=> Succinyl-CoA (R00833, EC 5.4.99.2). Catalysed by methylmalonyl-CoA mutase: IAG43_02440, scpA (IAG43_02445); methylmalonyl-CoA mutase, N-terminal domain: IAG43_19645.

## Further reactions
- Propanoyl-CoA <=> Propenoyl-CoA. Propanoyl-CoA + Oxygen <=> Propenoyl-CoA + Hydrogen peroxide (R12356, EC 1.3.3.6). Catalysed by acyl-CoA oxidase: IAG43_03415.
- Propenoyl-CoA <=> 3-Hydroxypropionyl-CoA. 3-Hydroxypropionyl-CoA <=> Propenoyl-CoA + H2O (R03045, EC 4.2.1.17). Catalysed by enoyl-CoA hydratase: IAG43_13465, IAG43_02305; 3-hydroxyacyl-CoA dehydrogenase / enoyl-CoA hydratase / 3-hydroxybutyryl-CoA epimerase: IAG43_28225, IAG43_29180.
- 3-Oxopropanoate => Acetyl-CoA. 3-Oxopropanoate + CoA + NAD+ <=> Acetyl-CoA + CO2 + NADH + H+ (R00705, EC 1.2.1.18, 1.2.1.27). Catalysed by malonate-semialdehyde dehydrogenase (acetylating) / methylmalonate-semialdehyde dehydrogenase: IAG43_10725.
- 3-Oxopropanoate => Acetyl-CoA. 3-Oxopropanoate + CoA + NADP+ <=> Acetyl-CoA + CO2 + NADPH + H+ (R00706, EC 1.2.1.18). Catalysed by malonate-semialdehyde dehydrogenase (acetylating) / methylmalonate-semialdehyde dehydrogenase: IAG43_10725.
- Propanoyl-CoA <=> Propionyladenylate. Propionyladenylate + CoA <=> AMP + Propanoyl-CoA (R00926, EC 6.2.1.1). Catalysed by acetyl-CoA synthetase: acs (IAG43_16965), IAG43_26480.
- Propionyladenylate <=> Propanoate. ATP + Propanoate <=> Diphosphate + Propionyladenylate (R01354, EC 6.2.1.1). Catalysed by acetyl-CoA synthetase: acs, IAG43_26480.
- Propanoyl phosphate <=> Propanoyl-CoA. Propanoyl-CoA + Orthophosphate <=> Propanoyl phosphate + CoA (R00921, EC 2.3.1.8). Catalysed by phosphate acetyltransferase: pta (IAG43_22155).
- Thiamin diphosphate + 2-Oxobutanoate => 2-(alpha-Hydroxypropyl)thiamine diphosphate. 2-Oxobutanoate + Thiamin diphosphate <=> 2-(alpha-Hydroxypropyl)thiamine diphosphate + CO2 (R10996, EC 1.2.4.4). Catalysed by 2-oxoisovalerate dehydrogenase E1 component subunit alpha: pdhA (IAG43_16080), pdhA (IAG43_16165); 2-oxoisovalerate dehydrogenase E1 component subunit beta: IAG43_16085, IAG43_16170.
- 2-(alpha-Hydroxypropyl)thiamine diphosphate + Enzyme N6-(lipoyl)lysine <=> Enzyme N6-(S-propyldihydrolipoyl)lysine + Thiamin diphosphate (R10997, EC 1.2.4.4). Catalysed by 2-oxoisovalerate dehydrogenase E1 component subunit alpha: pdhA; 2-oxoisovalerate dehydrogenase E1 component subunit beta: IAG43_16085, IAG43_16170.
- Enzyme N6-(S-propyldihydrolipoyl)lysine => Enzyme N6-(dihydrolipoyl)lysine + Propanoyl-CoA. Propanoyl-CoA + Enzyme N6-(dihydrolipoyl)lysine <=> CoA + Enzyme N6-(S-propyldihydrolipoyl)lysine (R10998, EC 2.3.1.168). Catalysed by 2-oxoisovalerate dehydrogenase E2 component (dihydrolipoyl transacylase): IAG43_16090, IAG43_16175.
- Enzyme N6-(dihydrolipoyl)lysine => Enzyme N6-(lipoyl)lysine. Enzyme N6-(dihydrolipoyl)lysine + NAD+ <=> Enzyme N6-(lipoyl)lysine + NADH + H+ (R07618, EC 1.8.1.4). Catalysed by dihydrolipoyl dehydrogenase: lpdA (IAG43_08360).
- Propanoate <=> Propanoyl phosphate. ATP + Propanoate <=> ADP + Propanoyl phosphate (R01353, EC 2.7.2.1). Catalysed by acetate kinase: IAG43_22150.
- beta-Alanine <=> 3-Oxopropanoate. beta-Alanine + 2-Oxoglutarate <=> 3-Oxopropanoate + L-Glutamate (R00908, EC 2.6.1.19). Catalysed by 4-aminobutyrate aminotransferase: IAG43_27050; 4-aminobutyrate aminotransferase / (S)-3-amino-2-methylpropionate transaminase / 5-aminovalerate transaminase: gabT (IAG43_23400).
- Acetyl-CoA => Malonyl-CoA. ATP + Acetyl-CoA + HCO3- <=> ADP + Orthophosphate + Malonyl-CoA (R00742, EC 6.4.1.2). Catalysed by acetyl-CoA/propionyl-CoA/long-chain acyl-CoA carboxylase, biotin carboxylase, biotin carboxyl carrier protein: IAG43_11090, IAG43_19860.
- (S)-Methylmalonate semialdehyde => Propanoyl-CoA. (S)-Methylmalonate semialdehyde + CoA + NAD+ <=> Propanoyl-CoA + CO2 + NADH + H+ (R00935, EC 1.2.1.27). Catalysed by malonate-semialdehyde dehydrogenase (acetylating) / methylmalonate-semialdehyde dehydrogenase: IAG43_10725.
- Succinate <=> Succinyl-CoA. ATP + Succinate + CoA <=> ADP + Orthophosphate + Succinyl-CoA (R00405, EC 6.2.1.5). Catalysed by succinyl-CoA synthetase alpha subunit: sucD (IAG43_19230); succinyl-CoA synthetase beta subunit: sucC (IAG43_19225).

## Modules complete in this genome
- Propanoyl-CoA metabolism, propanoyl-CoA => succinyl-CoA (M00741)
